EMBL GEMs Halomonas jeotgali Hwa: Glycolysis / Gluconeogenesis
Organism: Halomonas jeotgali Hwa
11 reactions and 16 genes.
The model file names no subsystems; reactions are grouped by the subsystem or pathway that their identifiers have in BiGG, VMH, KEGG or MetaCyc, so a group may be only a fragment of its pathway.

- Ethanol + Nicotinamide adenine dinucleotide phosphate <=> Acetaldehyde + H+ + Nicotinamide adenine dinucleotide phosphate - reduced in the cytosol. Alcohol dehydrogenase (ethanol, NADP) (EC 1.1.1.1, 1.1.1.184, 1.1.1.2), encoded by WP_017430917.1.
- D-Glycerate 2-phosphate <=> H2O + Phosphoenolpyruvate in the cytosol. Enolase (EC 4.2.1.11), encoded by WP_017429755.1.
- ADP + H+ + Phosphoenolpyruvate => ATP + Pyruvate in the cytosol. Pyruvate kinase (EC 2.7.1.40), encoded by WP_017428995.1 or WP_026106202.1.
- Coenzyme A + Nicotinamide adenine dinucleotide + Pyruvate => Acetyl-CoA + CO2 + Nicotinamide adenine dinucleotide - reduced in the cytosol. Pyruvate dehydrogenase (EC 2.3.1.12), encoded by WP_017429651.1 and WP_017429652.1 and WP_017429864.1.
- ATP + H2O + Pyruvate => AMP + 2 H+ + Phosphoenolpyruvate + Phosphate in the cytosol. Phosphoenolpyruvate synthase (EC 2.7.9.2), encoded by WP_017430461.1.
- D-Fructose 1,6-bisphosphate <=> Dihydroxyacetone phosphate + Glyceraldehyde 3-phosphate in the cytosol. Fructose-bisphosphate aldolase (EC 4.1.2.13), encoded by WP_017431402.1.
- Dihydroxyacetone phosphate <=> Glyceraldehyde 3-phosphate in the cytosol. Triose-phosphate isomerase (EC 5.3.1.1), encoded by WP_017431319.1.
- Glyceraldehyde 3-phosphate + Nicotinamide adenine dinucleotide + Phosphate <=> 3-Phospho-D-glyceroyl phosphate + H+ + Nicotinamide adenine dinucleotide - reduced in the cytosol. Glyceraldehyde-3-phosphate dehydrogenase (EC 1.2.1.59), encoded by WP_017430165.1.
- 3-Phospho-D-glycerate + ATP <=> 3-Phospho-D-glyceroyl phosphate + ADP in the cytosol. Phosphoglycerate kinase (EC 2.7.2.3), encoded by WP_026106296.1.
- D-Glucose 6-phosphate <=> D-Fructose 6-phosphate in the cytosol. Glucose-6-phosphate isomerase (EC 5.3.1.9), encoded by WP_017430039.1.
- D-Glycerate 2-phosphate <=> 3-Phospho-D-glycerate in the cytosol. Phosphoglycerate mutase (EC 5.4.2.12), encoded by WP_017429087.1 or WP_017430124.1 or WP_017430183.1.

Genes: WP_017430917.1, WP_017429755.1, WP_017431402.1, WP_017430165.1, WP_017429651.1, WP_017429652.1, WP_017429864.1, WP_017430039.1, WP_026106296.1, WP_017429087.1, WP_017430124.1, WP_017430183.1, WP_017430461.1, WP_017428995.1, WP_026106202.1, WP_017431319.1